# RNA processing > RNA surveillance > mRNA deadenylation-dependent decay > mRNA decapping complex > hydrolase component DCP2

Organism: Tarenaya hassleriana
Source: MapMan bin assignment (PLAZA 5.0)

Genes assigned to this bin (2):
- THA.LOC104827300
- THA.LOC104809882

Identifier: 16.4.2.2.2
Parent bin: RNA processing > RNA surveillance > mRNA deadenylation-dependent decay > mRNA decapping complex
